Lysine degradation II

Organism: Sorghum bicolor
Source: Plant Reactome R-SBI-1119365

Inferred computationally, by protein orthology, from the curated rice pathway; names of forms and residue numbers follow that pathway's proteins.

Parent pathway: Amino acid catabolism

Steps, following the curated links (steps without a link are placed after those that make their inputs):

Step 1: NADPH + L-Lys + alpha-ketoglutarate-----> SACN + H2O + NADP+
Reaction: 2OG [mitochondrial matrix] + L-Lys [mitochondrial matrix] + NADPH [mitochondrial matrix] → H2O + NADP+ [mitochondrial matrix] + SACN [mitochondrial matrix]
Enzyme or catalyst: LOC8081954 [mitochondrion], saccharopine dehydrogenase (NADP+, L-lysine-forming) activity (EC 1.5.1.8)
Where:
  2OG = 2-oxoglutarate(2-)
  L-Lys = L-lysinium(1+)
  SACN = L-saccharopinate(1-)

Step 2: Saccharopine ---> 2-aminoadipate-6-semialdehyde
Reaction: H2O + SACN [plastid] + NAD+ [plastid stroma] → 2-aminoadipate-6-semialdehyde [plastid] + L-Glu [plastid stroma] + NADH [plastid stroma]
Enzyme or catalyst: LOC8085629 [plastid], saccharopine dehydrogenase (NAD+, L-glutamate-forming) activity (EC 1.5.1.9)
Where:
  2-aminoadipate-6-semialdehyde = allysine
  L-Glu = L-glutamate(1-)

Step 3: 2-aminoadipate-6-semialdehyde + NAD + H2O ---> alpha-aminoadipate + NADH
Reaction: H2O + 2-aminoadipate-6-semialdehyde [mitochondrial matrix] + NAD+ [mitochondrial matrix] → alpha-aminoadipate [mitochondrial matrix] + NADH [mitochondrial matrix]
Enzyme or catalyst: LOC8080995 [mitochondrial matrix], L-aminoadipate-semialdehyde dehydrogenase [NAD(P)+] activity (EC 1.2.1.31)
Where:
  alpha-aminoadipate = 2-aminoadipic acid

Step 4: 2-ketoadipate + lipoamide ---> S-glutaryldihydroliopamide + CO2
Reaction: 2-OA + LIPAM → S-glutaryldihydrolipoamide + CO2
Takes place in: mitochondrial matrix
Enzyme or catalyst: Homologues of 2-oxoglutarate dehydrogenase E1 component, oxoglutarate dehydrogenase (succinyl-transferring) activity (EC 1.2.4.2)
Where:
  2-OA = 2-oxoadipate(2-)
  LIPAM = lipoamide
  S-glutaryldihydrolipoamide = S(8)-glutaryldihydrolipoamide
  Homologues of 2-oxoglutarate dehydrogenase E1 component = any of LOC8070830, LOC8070970
Leads to: step 5

Step 5: S-glutaryldihydrolipoamide + succinyl-CoA ----> Glutaryl-CoA + S-succinyldihydrolipoamide
Reaction: S-glutaryldihydrolipoamide + SUCC-CoA → S-succinyldihydrolipoamide + GL-CoA
Takes place in: mitochondrial matrix
Enzyme or catalyst: LOC110437027, dihydrolipoyllysine-residue succinyltransferase activity (EC 2.3.1.61)
Where:
  SUCC-CoA = succinyl-CoA(5-)
  S-succinyldihydrolipoamide = S(8)-succinyldihydrolipoamide
  GL-CoA = glutaryl-CoA(5-)

Participating genes (6): LOC110437027, LOC8070830, LOC8070970, LOC8080995, LOC8081954, LOC8085629